peptidoglycan recycling I in Ectocarpus subulatus
Subsystem of phaeogem Ectocarpus subulatus, a genome-scale metabolic model of Ectocarpus subulatus. It holds 5 reactions and 25 genes.

- acetyl-CoA + α-D-glucosamine 1-phosphate -> N-acetyl-α-D-glucosamine 1-phosphate + coenzyme A + H+ in the cytosol. Acetyl-CoA:D-glucosamine-1-phosphate N-acetyltransferase, encoded by EsuBft150_10.
- UTP + N-acetyl-α-D-glucosamine 1-phosphate + H+ -> UDP-N-acetyl-α-D-glucosamine + diphosphate in the cytosol. UTP:N-acetyl-alpha-D-glucosamine-1-phosphate uridylyltransferase, encoded by (EsuBft1578_6) or (EsuBft270_10) or (EsuBft150_10) or (EsuBft866_6).
- UDP-N-acetyl-α-D-glucosamine + phosphoenolpyruvate -> UDP-N-acetyl-α-D-glucosamine-enolpyruvate + phosphate in the cytosol. Phosphoenolpyruvate:UDP-N-acetyl-D-glucosamine, encoded by (EsuBft464_3) or (EsuBft1093_5).
- H+ + NADPH + UDP-N-acetyl-α-D-glucosamine-enolpyruvate -> NADP+ + UDP-N-acetyl-α-D-muramate in the cytosol. UDP-N-acetylmuramate dehydrogenase, encoded by (EsuBft936_13) or (EsuBft1335_4) or (EsuBft215_3) or (EsuBft936_10) or (EsuBft1335_2) or (EsuBft936_14) or (EsuBft1335_3) or (EsuBft260_8) or (EsuBft188_5) or (EsuBft425_24) or (EsuBft137_20) or (EsuBft936_12) or (EsuBft137_21) or (EsuBft1081_5) or (EsuBft215_2) or (EsuBft936_11) or (EsuBft188_6).
- N-acetyl-β-D-glucosamine-1,6-anhydro-N-acetyl-β-D-muramate + H2O -> 1,6-anhydro-N-acetyl-β-muramate + N-acetyl-β-D-glucosamine in the cytosol. RXN0-5226, encoded by (EsuBft627_10) or (EsuBft627_11).

Genes: EsuBft150_10, EsuBft1578_6, EsuBft270_10, EsuBft866_6, EsuBft627_10, EsuBft627_11, EsuBft464_3, EsuBft1093_5, EsuBft936_13, EsuBft1335_4, EsuBft215_3, EsuBft936_10, EsuBft1335_2, EsuBft936_14, EsuBft1335_3, EsuBft260_8, EsuBft188_5, EsuBft425_24, EsuBft137_20, EsuBft936_12, EsuBft137_21, EsuBft1081_5, EsuBft215_2, EsuBft936_11, EsuBft188_6